Lipoprotein biosynthesis (signal peptide cleavage) in Hylemonella gracilis ATCC 19624

Class: Protein modification. Proteins placed by automatic annotation (unreviewed entries).

Other members. Genes: lspA (HGR_15749, F3KXG0)
